Organism: Algoriphagus iocasae. Proteins placed by automatic annotation (unreviewed entries).

Sub-pathway: S-adenosyl-L-methionine from L-methionine
Step 1 of 1: methionine adenosyltransferase (EC 2.5.1.6). Genes: metK (FHS59_002511, A0A841MJ13)
  L-methionine + ATP + H2O = S-adenosyl-L-methionine + phosphate + diphosphate [RHEA:21080]

Pathway: S-adenosyl-L-methionine biosynthesis (amino-acid biosynthesis) in Algoriphagus iocasae.
